Organism: Tripterygium wilfordii
Source: MapMan bin assignment (PLAZA 5.0)

Genes assigned to this bin (1):
- TWI23G0930

MapMan bin: RNA biosynthesis > organelle machinery > RNA polymerase activities > plastid-encoded RNA polymerase (PEP) complex > essential co-factor components > component PAP3/TAC10
Identifier: 15.6.1.2.2.3
Parent bin: RNA biosynthesis > organelle machinery > RNA polymerase activities > plastid-encoded RNA polymerase (PEP) complex > essential co-factor components
